Pathway: Amino sugar and nucleotide sugar metabolism - Porifericola rhodea
KEGG pathway prho00520
Organism: Porifericola rhodea (Prokaryotes > Bacteria > Bacteroidota > Porifericola)
Derived from the reference map by orthology, which does not show that the pathway is active here.
Class: Metabolism > Glycan biosynthesis and metabolism

[UDP-Glc biosynthesis, Glc => UDP-Glc (module M00549, complete in this genome)]
1. alpha-D-Glucose => alpha-D-Glucose 6-phosphate. ATP + alpha-D-Glucose <=> ADP + alpha-D-Glucose 6-phosphate (R01786, EC 2.7.1.2). Catalysed by glucokinase: PZB74_05540.
2. alpha-D-Glucose 6-phosphate <=> D-Glucose 1-phosphate. D-Glucose 1-phosphate <=> alpha-D-Glucose 6-phosphate (R00959, EC 5.4.2.2). Catalysed by phosphoglucomutase: PZB74_10270.
3. D-Glucose 1-phosphate <=> UDP-glucose. UTP + D-Glucose 1-phosphate <=> Diphosphate + UDP-glucose (R00289, EC 2.7.7.9). Catalysed by UTP--glucose-1-phosphate uridylyltransferase: galU (PZB74_07535).

[GDP-D-Rha4N biosynthesis, Fru-6P => GDP-D-Rha4N (module M01006, complete in this genome)]
1. D-Fructose 6-phosphate <=> D-Mannose 6-phosphate. D-Mannose 6-phosphate <=> D-Fructose 6-phosphate (R00772, EC 5.3.1.8). Catalysed by mannose-6-phosphate isomerase: PZB74_08675.
2. D-Mannose 6-phosphate <=> D-Mannose 1-phosphate (R01818, EC 5.4.2.8). Catalysed by phosphomannomutase: glmM (PZB74_07060).
3. D-Mannose 1-phosphate <=> GDP-mannose. GTP + D-Mannose 1-phosphate <=> Diphosphate + GDP-mannose (R00885, EC 2.7.7.13). Catalysed by mannose-1-phosphate guanylyltransferase: PZB74_06520, PZB74_18555.
4. GDP-mannose => GDP-4-dehydro-6-deoxy-D-mannose. GDP-mannose <=> GDP-4-dehydro-6-deoxy-D-mannose + H2O (R00888, EC 4.2.1.47). Catalysed by GDPmannose 4,6-dehydratase: gmd (PZB74_06515).
5. GDP-4-dehydro-6-deoxy-D-mannose => GDP-4-amino-4,6-dideoxy-alpha-D-mannose. GDP-4-amino-4,6-dideoxy-alpha-D-mannose + 2-Oxoglutarate <=> GDP-4-dehydro-6-deoxy-D-mannose + L-Glutamate (R10460, EC 2.6.1.102). Catalysed by perosamine synthetase: PZB74_02525.

[UDP-Gal biosynthesis, Gal => UDP-Gal (module M00554, complete in this genome)]
1. alpha-D-Galactose => alpha-D-Galactose 1-phosphate. ATP + alpha-D-Galactose <=> ADP + alpha-D-Galactose 1-phosphate (R01092, EC 2.7.1.6). Catalysed by galactokinase: PZB74_07020, PZB74_17230.
2. alpha-D-Galactose 1-phosphate <=> UDP-alpha-D-galactose. UDP-glucose + alpha-D-Galactose 1-phosphate <=> D-Glucose 1-phosphate + UDP-alpha-D-galactose (R00955, EC 2.7.7.12). Catalysed by UDPglucose--hexose-1-phosphate uridylyltransferase: PZB74_07015.

[UDP-GlcA/GalA biosynthesis, UDP-Glc => UDP-GlcA => UDP-GalA (module M00999, complete in this genome)]
1. UDP-glucose => UDP-glucuronate. UDP-glucose + H2O + 2 NAD+ <=> UDP-glucuronate + 2 NADH + 2 H+ (R00286, EC 1.1.1.22). Catalysed by UDPglucose 6-dehydrogenase: PZB74_08385.
2. UDP-glucuronate <=> UDP-D-galacturonate (R01385, EC 5.1.3.6). Catalysed by UDP-glucuronate 4-epimerase: PZB74_09150.

[UDP-MurNAc biosynthesis, Fru-6P => UDP-MurNAc (module M00995, partly present)]
1. D-Fructose 6-phosphate => D-Glucosamine 6-phosphate. L-Glutamine + D-Fructose 6-phosphate <=> L-Glutamate + D-Glucosamine 6-phosphate (R00768, EC 2.6.1.16). Catalysed by glutamine---fructose-6-phosphate transaminase (isomerizing): glmS (PZB74_03235).
2. D-Glucosamine 6-phosphate <=> alpha-D-Glucosamine 1-phosphate. Reaction R02060. No gene is listed for this step.
3. alpha-D-Glucosamine 1-phosphate => N-Acetyl-alpha-D-glucosamine 1-phosphate. Reaction R05332. No gene is listed for this step.
4. N-Acetyl-alpha-D-glucosamine 1-phosphate => UDP-N-acetyl-alpha-D-glucosamine. Reaction R00416. No gene is listed for this step.
5. UDP-N-acetyl-alpha-D-glucosamine => UDP-N-acetyl-3-(1-carboxyvinyl)-D-glucosamine. Phosphoenolpyruvate + UDP-N-acetyl-alpha-D-glucosamine <=> UDP-N-acetyl-3-(1-carboxyvinyl)-D-glucosamine + Orthophosphate (R00660, EC 2.5.1.7). Catalysed by UDP-N-acetylglucosamine 1-carboxyvinyltransferase: murA (PZB74_08855).
6. UDP-N-acetyl-3-(1-carboxyvinyl)-D-glucosamine => UDP-N-acetylmuramate. UDP-N-acetylmuramate + NAD+ <=> UDP-N-acetyl-3-(1-carboxyvinyl)-D-glucosamine + NADH + H+ (R03191, EC 1.3.1.98). Catalysed by UDP-N-acetylmuramate dehydrogenase: murB (PZB74_03260). Alternatively: UDP-N-acetylmuramate + NADP+ <=> UDP-N-acetyl-3-(1-carboxyvinyl)-D-glucosamine + NADPH + H+ (R03192, EC 1.3.1.98). Catalysed by UDP-N-acetylmuramate dehydrogenase: murB.

[Further reactions]
- 1,6-Anhydro-N-acetyl-beta-muramate => N-Acetylmuramic acid 6-phosphate. ATP + 1,6-Anhydro-N-acetyl-beta-muramate + H2O <=> ADP + N-Acetylmuramic acid 6-phosphate (R12755, EC 2.7.1.170). Catalysed by anhydro-N-acetylmuramic acid kinase: PZB74_05585.
- UDP-glucose <=> UDP-alpha-D-galactose (R00291, EC 5.1.3.2). Catalysed by UDP-glucose 4-epimerase: PZB74_00350, PZB74_00385, galE (PZB74_08395).
- D-Glucosamine 6-phosphate => D-Fructose 6-phosphate. D-Glucosamine 6-phosphate + H2O <=> D-Fructose 6-phosphate + Ammonia (R00765, EC 3.5.99.6). Catalysed by glucosamine-6-phosphate deaminase: nagB (PZB74_03200), PZB74_18005.
- Chitin => N-Acetyl-D-glucosamine. Chitin + H2O <=> N-Acetyl-D-glucosamine + Chitin (R01206, EC 3.2.1.14). Catalysed by chitinase: PZB74_18400.
- N-Acetyl-D-glucosamine 6-phosphate => D-Glucosamine 6-phosphate. N-Acetyl-D-glucosamine 6-phosphate + H2O <=> D-Glucosamine 6-phosphate + Acetate (R02059, EC 3.5.1.25). Catalysed by N-acetylglucosamine-6-phosphate deacetylase: PZB74_18010.
- Chitin => Chitobiose. Chitin + H2O <=> Chitobiose + Chitin (R02334, EC 3.2.1.14). Catalysed by chitinase: PZB74_18400.
- Chitobiose => N-Acetyl-D-glucosamine. Chitobiose + H2O <=> 2 N-Acetyl-D-glucosamine (R00022, EC 3.2.1.52). Catalysed by hexosaminidase: PZB74_07635.
- N-Acetylmuramic acid 6-phosphate <=> N-Acetyl-D-glucosamine 6-phosphate. (R)-Lactate + N-Acetyl-D-glucosamine 6-phosphate <=> N-Acetylmuramic acid 6-phosphate + H2O (R08555, EC 4.2.1.126). Catalysed by N-acetylmuramic acid 6-phosphate etherase: murQ (PZB74_02875).
- alpha-D-Glucose 6-phosphate <=> beta-D-Fructose 6-phosphate (R02740, EC 5.3.1.9). Catalysed by glucose-6-phosphate isomerase: pgi (PZB74_08670).
- alpha-D-Glucose 6-phosphate <=> D-Fructose 6-phosphate (R13199, EC 5.3.1.9). Catalysed by glucose-6-phosphate isomerase: pgi.
- D-Glucose 1-phosphate <=> CDP-glucose. CTP + D-Glucose 1-phosphate <=> Diphosphate + CDP-glucose (R00956, EC 2.7.7.33). Catalysed by glucose-1-phosphate cytidylyltransferase: rfbF (PZB74_00380).
- GDP-mannose => GDP-D-mannuronate. GDP-mannose + H2O + 2 NAD+ <=> GDP-D-mannuronate + 2 NADH + 2 H+ (R00880, EC 1.1.1.132). Catalysed by GDP-mannose 6-dehydrogenase: PZB74_20200.
- GDP-L-fucose <=> GDP-4-dehydro-6-deoxy-D-mannose. GDP-L-fucose + NADP+ <=> GDP-4-dehydro-6-deoxy-D-mannose + NADPH + H+ (R05692, EC 1.1.1.271). Catalysed by GDP-L-fucose synthase: PZB74_06510.
- D-Fructose => D-Fructose 6-phosphate. ATP + D-Fructose <=> ADP + D-Fructose 6-phosphate (R00760, EC 2.7.1.4). Catalysed by fructokinase: PZB74_05735, PZB74_17485.

[Other genes on the map]
- PZB74_09155: nucleotide sugar dehydrogenase [K02474; EC 1.1.1.136, 1.1.1.-]
- PZB74_21190: polysaccharide biosynthesis protein [K15894; EC 4.2.1.115]
- PZB74_21175: N-acetylneuraminate synthase family protein [K18430; EC 2.5.1.101]

[Modules complete in this genome]
- UDP-Glc biosynthesis, Glc => UDP-Glc (M00549)
- UDP-Gal biosynthesis, Gal => UDP-Gal (M00554)
- UDP-GlcA/GalA biosynthesis, UDP-Glc => UDP-GlcA => UDP-GalA (M00999)
- GDP-D-Rha4N biosynthesis, Fru-6P => GDP-D-Rha4N (M01006)
- GDP-Man biosynthesis, Fru-6P => GDP-Man (M01000)
